Solute transport > primary active transport > P-type ATPase superfamily > P3 family > P3A-type proton-translocating ATPase (AHA)
Prasinoderma coloniale, MapMan bin assignment (PLAZA 5.0)

Identifier: 24.1.2.3.1
Parent bin: Solute transport > primary active transport > P-type ATPase superfamily > P3 family

Genes assigned to this bin (3):
- PRCOL_00003206
- PRCOL_00005476
- PRCOL_00005852
